# Peroxisome - Bibersteinia trehalosi USDA-ARS-USMARC-189
KEGG pathway btrh04146
Organism: Bibersteinia trehalosi USDA-ARS-USMARC-189 (Prokaryotes > Bacteria > other Gammaproteobacteria > Bibersteinia)
Derived from the reference map by orthology, which does not show that the pathway is active here.
Class: Cellular Processes > Transport and catabolism

Genes
- F543_1420: long-chain-fatty-acid--CoA ligase [K01897; EC 6.2.1.3]
- F543_9100: Long-chain-fatty-acid--CoA ligase [K01897; EC 6.2.1.3]
- F543_10530: Isocitrate dehydrogenase [K00031; EC 1.1.1.42]
- F543_8100: Superoxide dismutase [K04564; EC 1.15.1.1]
